# Redox homeostasis > thiol-based redox regulation > thioredoxin activities > Z-type thioredoxin

Organism: Sorghum bicolor
Source: MapMan bin assignment (PLAZA 5.0)

Genes assigned to this bin (1):
- LOC8073504 (thioredoxin-like protein CITRX, chloroplastic)

Identifier: 10.4.3.7
Parent bin: Redox homeostasis > thiol-based redox regulation > thioredoxin activities
